Adenosylcobalamin biosynthesis in Geoalkalibacter ferrihydriticus DSM 17813

Class: Cofactor biosynthesis. Proteins placed by automatic annotation (unreviewed entries).

Sub-pathway: cob(II)yrinate a,c-diamide from sirohydrochlorin (anaerobic route)
Step 10 of 10: cobyrinate a,c-diamide synthase (glutamine-hydrolyzing) (EC 6.3.5.11). Genes: cbiA (GFER_12075, A0A0C2HU56)
  cob(II)yrinate + 2 L-glutamine + 2 ATP + 2 H2O = cob(II)yrinate a,c diamide + 2 L-glutamate + 2 ADP + 2 phosphate + 2 H(+) [RHEA:26289]

Sub-pathway: adenosylcobalamin from cob(II)yrinate a,c-diamide
Step 2 of 7: corrinoid adenosyltransferase (EC 2.5.1.17). Genes: GFER_16330 (A0A0C2DQ60), GFER_12050 (A0A0C2HU31)
  2 cob(II)yrinate a,c diamide + reduced [electron-transfer flavoprotein] + 2 ATP = 2 adenosylcob(III)yrinate a,c-diamide + 2 triphosphate + oxidized [electron-transfer flavoprotein] + 3 H(+) [RHEA:11528]
  2 cob(II)alamin + reduced [electron-transfer flavoprotein] + 2 ATP = 2 adenosylcob(III)alamin + 2 triphosphate + oxidized [electron-transfer flavoprotein] + 3 H(+) [RHEA:28671]
Step 5 of 7: adenosylcobinamide-phosphate guanylyltransferase (EC 2.7.7.62); adenosylcobinamide kinase (EC 2.7.1.156). Genes: GFER_12055 (A0A0C2ECL2)
  adenosylcob(III)inamide phosphate + GTP + H(+) = adenosylcob(III)inamide-GDP + diphosphate [RHEA:22712]
  adenosylcob(III)inamide + GTP = adenosylcob(III)inamide phosphate + GDP + H(+) [RHEA:15765]
  adenosylcob(III)inamide + ATP = adenosylcob(III)inamide phosphate + ADP + H(+) [RHEA:15769]
Step 7 of 7: adenosylcobinamide-GDP ribazoletransferase (EC 2.7.8.26). Genes: cobS (GFER_12065, A0A0C2HMY4)
  alpha-ribazole 5'-phosphate + adenosylcob(III)inamide-GDP = adenosylcob(III)alamin 5'-phosphate + GMP + H(+) [RHEA:23560]
  alpha-ribazole + adenosylcob(III)inamide-GDP = adenosylcob(III)alamin + GMP + H(+) [RHEA:16049]

Not placed at a step:
Member: threonine-phosphate decarboxylase (EC 4.1.1.81). Genes: GFER_12145 (A0A0C2HH76)
  O-phospho-L-threonine + H(+) = (R)-1-aminopropan-2-yl phosphate + CO2 [RHEA:11492]
Other members. Genes: cobQ (GFER_12135, A0A0C2DSD6), cbiF (GFER_12125, A0A0C2ECM4), cbiM (GFER_12090, A0A0C2ECQ3), GFER_12115 (A0A0C2HH72), cobD (GFER_12140, A0A0C2HMZ2), GFER_12085 (A0A0C2HU35), GFER_12120 (A0A0C2HU40)
